L-serine biosynthesis in Candidatus Kinetoplastidibacterium blastocrithidiae TCC012E

Class: Amino-acid biosynthesis. Proteins placed by automatic annotation (unreviewed entries).

Sub-pathway: L-serine from 3-phospho-D-glycerate
Step 2 of 3: phosphoserine transaminase (EC 2.6.1.52). Genes: serC (BCUE_0692, M1LBN5)
  O-phospho-L-serine + 2-oxoglutarate = 3-phosphooxypyruvate + L-glutamate [RHEA:14329]
  4-(phosphooxy)-L-threonine + 2-oxoglutarate = (R)-3-hydroxy-2-oxo-4-phosphooxybutanoate + L-glutamate [RHEA:16573]
